Tetrahydrofolate interconversion in Desulfovibrio subterraneus

Class: One-carbon metabolism. Proteins placed by automatic annotation (unreviewed entries).

Member: glycine hydroxymethyltransferase (EC 2.1.2.1). Genes: glyA_1 (DSM101010T_17030, A0A7J0BIE3)
  (6R)-5,10-methylene-5,6,7,8-tetrahydrofolate + glycine + H2O = (6S)-5,6,7,8-tetrahydrofolate + L-serine [RHEA:15481]
Member: methylenetetrahydrofolate reductase (NADH) (EC 1.5.1.54); methylenetetrahydrofolate reductase [NAD(P)H] (EC 1.5.1.20). Genes: metF (DSM101010T_24620, A0A7J0BK31)
  (6S)-5-methyl-5,6,7,8-tetrahydrofolate + NAD(+) = (6R)-5,10-methylene-5,6,7,8-tetrahydrofolate + NADH + H(+) [RHEA:19821]
Member: formate--tetrahydrofolate ligase (EC 6.3.4.3). Genes: fhs (DSM101010T_14160, A0A7J0BIH8)
  (6S)-5,6,7,8-tetrahydrofolate + formate + ATP = (6R)-10-formyltetrahydrofolate + ADP + phosphate [RHEA:20221]
Member: methenyltetrahydrofolate cyclohydrolase (EC 3.5.4.9); methylenetetrahydrofolate dehydrogenase (NADP(+)) (EC 1.5.1.5). Genes: folD (DSM101010T_14180, A0A7J0BH26)
  (6R)-5,10-methenyltetrahydrofolate + H2O = (6R)-10-formyltetrahydrofolate + H(+) [RHEA:23700]
  (6R)-5,10-methylene-5,6,7,8-tetrahydrofolate + NADP(+) = (6R)-5,10-methenyltetrahydrofolate + NADPH [RHEA:22812]
